A KEGG organism pathway
Organism: Corynebacterium epidermidicanis (Prokaryotes > Bacteria > Actinomycetota > Corynebacterium)
Projected from a reference pathway through KEGG orthologs, so not all of it need apply to this organism.

Reaction sequence 1
(1) Very-long-chain acyl-CoA => Very-long-chain alpha-carboxyacyl-CoA. ATP + Very-long-chain acyl-CoA + HCO3- <=> ADP + Orthophosphate + Very-long-chain alpha-carboxyacyl-CoA (R13256, EC 6.4.1.-). Catalysed by acetyl-CoA/propionyl-CoA/long-chain acyl-CoA carboxylase, biotin carboxylase, biotin carboxyl carrier protein: bccA (CEPID_02900); long-chain acyl-CoA carboxylase carboxyl transferase subunit: pccB (CEPID_11610); propionyl-CoA/long-chain acyl-CoA carboxylase carboxyl transferase subunit: CEPID_02965, CEPID_02970; acyl-CoA carboxylase epsilon subunit: CEPID_02960.
(2) New starting compound: Meromycolic acid => Meromycoloyl-[acp Pks13]. ATP + Meromycolic acid + Acyl-carrier protein <=> AMP + Diphosphate + Meromycoloyl-[acp Pks13] (R13274, EC 6.2.1.-). Catalysed by fatty acyl-AMP ligase FadD32: CEPID_11620.
(3) Meromycoloyl-[acp Pks13] + Very-long-chain alpha-carboxyacyl-CoA + alpha,alpha-Trehalose => Trehalose mycolic-beta-ketoester. Meromycoloyl-[acp] + Very-long-chain alpha-carboxyacyl-CoA + alpha,alpha-Trehalose <=> Trehalose mycolic-beta-ketoester + CoA + CO2 + Acyl-carrier protein (R13275). Catalysed by polyketide synthase 13: pks (CEPID_11615).
(4) Trehalose mycolic-beta-ketoester => Trehalose monomycolate. Trehalose monomycolate + NADP+ <=> Trehalose mycolic-beta-ketoester + NADPH + H+ (R13276). Catalysed by mycolic acid reductase: CEPID_09895.
(5) Trehalose monomycolate => Trehalose dimycolate. 2 Trehalose monomycolate <=> alpha,alpha-Trehalose + Trehalose dimycolate (R13277, EC 2.3.1.122). Catalysed by diacylglycerol O-acyltransferase / trehalose O-mycolyltransferase / mycolyltransferase Ag85: CEPID_00750, CEPID_11645.
(6) From the product of step 4: Trehalose monomycolate => mAGP. Trehalose monomycolate + AGP <=> alpha,alpha-Trehalose + mAGP (R13278, EC 2.3.1.-). Catalysed by diacylglycerol O-acyltransferase / trehalose O-mycolyltransferase / mycolyltransferase Ag85: CEPID_00750, CEPID_11645.
(7) From the product of step 4: Trehalose monomycolate + D-Glucose => Glucose monomycolate. Trehalose monomycolate + D-Glucose <=> alpha,alpha-Trehalose + Glucose monomycolate (R13280, EC 2.3.1.-). Catalysed by diacylglycerol O-acyltransferase / trehalose O-mycolyltransferase / mycolyltransferase Ag85: CEPID_00750, CEPID_11645.

Further reactions
  Acetyl-CoA => Malonyl-CoA. ATP + Acetyl-CoA + HCO3- <=> ADP + Orthophosphate + Malonyl-CoA (R00742, EC 6.4.1.2). Catalysed by acetyl-CoA/propionyl-CoA/long-chain acyl-CoA carboxylase, biotin carboxylase, biotin carboxyl carrier protein: bccA.
  Malonyl-CoA + Acyl-carrier protein => Malonyl-[acyl-carrier protein]. Malonyl-CoA + Acyl-carrier protein <=> CoA + Malonyl-[acyl-carrier protein] (R01626, EC 2.3.1.-). Catalysed by fatty acid synthase, bacteria type: fasB (CEPID_09975).
  Apo-[acyl-carrier protein] => Acyl-carrier protein. CoA + Apo-[acyl-carrier protein] <=> Adenosine 3',5'-bisphosphate + Acyl-carrier protein (R01625, EC 2.7.8.7). Catalysed by holo-[acyl-carrier protein] synthase: CEPID_09940; enterobactin synthetase component D / holo-[acyl-carrier protein] synthase: CEPID_07595.

Compounds on the reference map, across all species
Acetyl-CoA; D-Glucose; Malonyl-CoA; Acyl-carrier protein; alpha,alpha-Trehalose; Malonyl-[acyl-carrier protein]; Long-chain acyl-CoA; Apo-[acyl-carrier protein]; Long-chain acyl-[acyl-carrier protein]; Very-long-chain acyl-CoA; Glucose monomycolate; Very-long-chain alpha-carboxyacyl-CoA; Long-chain 3-oxoacyl-[acyl-carrier protein]; Long-chain (3R)-3-hydroxyacyl-[acyl-carrier protein]; Long-chain trans-2-enoyl-[acyl-carrier protein]; Very-long-chain acyl-[acyl-carrier protein]; Very-long-chain 3-oxoacyl-[acyl-carrier protein]; Very-long-chain (3R)-3-hydroxyacyl-[acyl-carrier protein]; Very-long-chain trans-2-enoyl-[acyl-carrier protein]; Ultra-long-chain mono-unsaturated acyl-[acyl-carrier protein]; Ultra-long-chain mono-unsaturated 3-oxo-fatty acyl-[acyl-carrier protein]; Ultra-long-chain mono-unsaturated (3R)-3-hydroxyacyl-[acyl-carrier protein]; Ultra-long-chain mono-unsaturated trans-2-enoyl-[acyl-carrier protein]; Ultra-long-chain di-unsaturated acyl-[acyl-carrier protein]; Ultra-long-chain di-unsaturated 3-oxo-fatty acyl-[acyl-carrier protein]; Ultra-long-chain di-unsaturated (3R)-3-hydroxyacyl-[acyl-carrier protein]; Ultra-long-chain di-unsaturated trans-2-enoyl-[acyl-carrier protein]; Meromycolic acid; Meromycoloyl-[acp Pks13]; Trehalose mycolic-beta-ketoester; Trehalose monomycolate; Trehalose dimycolate; Mycolic acid; mAGP

Name of this pathway: Mycolic acid biosynthesis - Corynebacterium epidermidicanis
KEGG pathway cei00074
Class: Metabolism > Lipid metabolism

Mycolic acids are alpha-alkyl, beta-hydroxy long-chain fatty acids, which are essential components of the cell walls of mycobacteria and related bacteria such as Nocardia and Rhodococcus. The structures of mycolic acids are composed of a meromycolic chain and an alpha-branch. Functional groups and carbon chain lengths vary depending on the genus, species and strain levels of bacteria. Corynebacteria also synthesize mycolic acids, called corynomycolic acids, which are shorter and less modified than mycobacterial mycolic acids. In mycobacteria, the biosynthetic pathway starts with de novo synthesis and elongation of fatty acids by FAS I and FAS II, respectively. FAS II products undergo further elongation, desaturation and modification to produce meromycolic acids, while carboxylation of very-long-chain acyl-CoA further elongated by FAS I yields carboxyacyl-CoA (alpha-branch). Mycolic beta-ketoester formed by condensation of the activated meromycolic chain and the carboxylated acyl chain, upon reduction, leads to the mature mycolate, TMM (trehalose monomycolate). Mycolyltransferase (Ag85) then catalyzes the transfer of a mycolate from TMM to the cell wall arabinogalactan and to other TMMs to form mAGP and TDM (trehalose dimycolate), respectively.

Modules complete in this genome
  Mycolic acid biosynthesis, meromycolic acid + alpha-carboxyacyl-CoA + trehalose => TMM => TDM/mAGP/GMM (M00887)

Related pathways
  Fatty acid biosynthesis; Starch and sucrose metabolism; Arabinogalactan biosynthesis - Mycobacterium
